# Glycerolipid metabolism - Luteimonas granuli
KEGG pathway lug00561
Organism: Luteimonas granuli (Prokaryotes > Bacteria > other Gammaproteobacteria > Luteimonas)
The steps and any description are KEGG's general ones. This genome's genes are matched to them by orthology.
Only part of this genome's gene assignments is listed here.
Class: Metabolism > Lipid metabolism

[Reactions]
  sn-Glycerol 3-phosphate => 1-Acyl-sn-glycerol 3-phosphate. sn-Glycerol 3-phosphate + Acyl-CoA <=> 1-Acyl-sn-glycerol 3-phosphate + CoA (R00851, EC 2.3.1.15). Catalysed by glycerol-3-phosphate O-acyltransferase: plsB (FPZ22_07905).
  D-Glycerate => 3-Phospho-D-glycerate. ATP + D-Glycerate <=> ADP + 3-Phospho-D-glycerate (R01514, EC 2.7.1.31). Catalysed by D-glycerate 3-kinase: FPZ22_04515.
  Glycerol <=> D-Glyceraldehyde. Glycerol + NADP+ <=> D-Glyceraldehyde + NADPH + H+ (R01041, EC 1.1.1.2). Catalysed by alcohol dehydrogenase (NADP+): FPZ22_03740.
